Gluconeogenesis in Aliikangiella coralliicola

Class: Carbohydrate biosynthesis. Proteins placed by automatic annotation (unreviewed entries).

Member: pyruvate, water dikinase (EC 2.7.9.2). Genes: ppsA (FLL46_21040, A0A545U5Z9)
  pyruvate + ATP + H2O = phosphoenolpyruvate + AMP + phosphate + 2 H(+) [RHEA:11364]
Member: glucose-6-phosphate isomerase (EC 5.3.1.9). Genes: pgi (FLL46_26275, A0A545TSN4), pgi (FLL46_05215, A0A545UHI7), pgi (FLL46_02085, A0A545UJS8)
  alpha-D-glucose 6-phosphate = beta-D-fructose 6-phosphate [RHEA:11816]
Member: triose-phosphate isomerase (EC 5.3.1.1). Genes: tpiA (FLL46_05535, A0A545UHV5)
  D-glyceraldehyde 3-phosphate = dihydroxyacetone phosphate [RHEA:18585]
Member: phosphoenolpyruvate carboxykinase (ATP) (EC 4.1.1.49). Genes: pckA (FLL46_16100, A0A545UAF4)
  oxaloacetate + ATP = phosphoenolpyruvate + ADP + CO2 [RHEA:18617]
